pyruvate fermentation to acetate VII

Organism: Yersinia pestis CO92
Source: YPES214092Cyc 21.5 (computationally predicted pathway/genome database)

Identifier: PWY-5600
Synonyms: acetate fermentation
Pathway class: Pyruvate Fermentation to Acetate
Sub-pathways: acetate formation from acetyl-CoA I
Linked pathways: pyruvate -> glycolysis I (from glucose-6P)
Evidence: computational

Steps:
1. pyruvate + coenzyme A + 2 oxidized ferredoxin [iron-sulfur] cluster <=> acetyl-CoA + CO2 + 2 reduced ferredoxin [iron-sulfur] cluster + H+ (EC 1.2.7.1; PYRUFLAVREDUCT-RXN)
   enzyme: pyruvate-flavodoxin oxidoreductase, encoded by nifJ (YPO2334)
[acetate formation from acetyl-CoA I]
2. phosphate + acetyl-CoA => acetyl phosphate + coenzyme A (EC 2.3.1.8; PHOSACETYLTRANS-RXN)
   enzyme: phosphate acetyltransferase, encoded by pta (YPO2567)
3. ADP + acetyl phosphate => ATP + acetate (EC 2.7.2.1; ACETATEKIN-RXN)
   enzyme: acetate kinase, encoded by ackA (YPO2566)

Genes (3): nifJ, pta, ackA
